Carbohydrate-active enzymes of one genome, by CAZy family (locus or protein name [GenBank protein]).
Glycoside Hydrolases (GH) in 35 proteins; GlycosylTransferases (GT) in 52 proteins; Polysaccharide Lyases (PL) in 3 proteins; Carbohydrate Esterases (CE) in 4 proteins; Auxiliary Activitys (AA) in 1 proteins; Carbohydrate-Binding Modules (CBM) in 8 proteins

GH3 (2): NF675_17565 (NagZ) [UST72816.1]; NF675_06265 (BglX) [UST75692.1]
GH13 (4): NF675_12580 (TreS) [UST76875.1]; NF675_20955 (TreC) [UST73452.1]; NF675_12575 [UST76874.1]; NF675_12635 [UST76886.1]
GH15 (1): NF675_09210 [UST76245.1]
GH16 (1): NF675_12190 [UST76802.1]
GH17 (1): NF675_07755 [UST75974.1]
GH17+GT2 (1): NF675_05345 [UST75518.1]
GH19 (2): NF675_05660 [UST75576.1]; NF675_25875 [UST74374.1]
GH23 (4): NF675_10045 [UST76395.1]; NF675_04925 (MltF) [UST75438.1]; NF675_17630 [UST72828.1]; NF675_18260 [UST72947.1]
GH23+CBM50+CBM50 (1): NF675_10575 [UST76498.1]
GH24 (1): NF675_08620 [UST76133.1]
GH50 (1): NF675_05950 [UST75631.1]
GH73 (1): NF675_07265 (FlgJ) [UST75880.1]
GH77 (1): NF675_12640 (MalQ) [UST76887.1]
GH102 (1): NF675_24405 [UST74095.1]
GH103 (2): NF675_22880 (MltB) [UST73811.1]; NF675_22845 [UST73805.1]
GH104 (1): NF675_14275 [UST72193.1]
GH186 (2): NF675_01765 [UST74840.1]; NF675_05110 [UST75474.1]
GHnc (4): NF675_17440 [UST72792.1]; NF675_13830 [UST77077.1]; NF675_18880 (MltG) [UST73065.1]; NF675_22875 [UST73810.1]
GT2 (12): NF675_10245 [UST76435.1]; NF675_12605 [UST76880.1]; NF675_18375 [UST72970.1]; NF675_02050 [UST74896.1]; NF675_10240 [UST76434.1]; NF675_06630 [UST75758.1]; NF675_01770 (MdoH) [UST74841.1]; NF675_00780 (PgaC) [UST74656.1]; NF675_18415 [UST72977.1]; NF675_04705 (Alg8) [UST75395.1]; NF675_12205 [UST76805.1]; NF675_07320 [UST75890.1]
GT2+GT2+GTnc (1): NF675_07280 [UST75883.1]
GT4 (15): NF675_26430 [UST74482.1]; NF675_26390 [UST74474.1]; NF675_12215 [UST76807.1]; NF675_02280 [UST74941.1]; NF675_12220 [UST76808.1]; NF675_26435 [UST74483.1]; NF675_02255 [UST74937.1]; NF675_04290 [UST75314.1]; NF675_26395 [UST74475.1]; NF675_06445 [UST75725.1]; NF675_17425 [UST72789.1]; NF675_10255 [UST76437.1]; NF675_02215 [UST74929.1]; NF675_20235 [UST77115.1]; NF675_26425 [UST74481.1]
GT5 (1): NF675_12650 (GlgA) [UST76889.1]
GT9 (2): NF675_02205 (WaaF) [UST74927.1]; NF675_02210 (WaaC) [UST74928.1]
GT19 (1): NF675_05460 (LpxB) [UST77025.1]
GT26 (1): NF675_12225 [UST76809.1]
GT28 (1): NF675_21365 (MurG) [UST73531.1]
GT30 (1): NF675_02330 (WaaA) [UST74949.1]
GT35 (1): NF675_01655 [UST74819.1]
GT44 (1): NF675_02940 [UST75063.1]
GT51 (3): NF675_22000 (MrcB) [UST73644.1]; NF675_24695 (MtgA) [UST74152.1]; NF675_01905 [UST74867.1]
GT73 (1): NF675_01365 [UST74766.1]
GT104 (1): NF675_18160 (EarP) [UST72927.1]
GT119 (2): NF675_22885 (RodA) [UST77131.1]; NF675_21370 (FtsW) [UST77121.1]
GT121 (2): NF675_02290 [UST77007.1]; NF675_10250 [UST76436.1]
GT130 (1): NF675_18410 [UST77098.1]
GTnc (3): NF675_07340 (PseG) [UST75894.1]; NF675_13780 [UST72103.1]; NF675_02270 [UST74939.1]
PL5 (1): NF675_04675 [UST75389.1]
PL7 (2): NF675_12180 [UST76800.1]; NF675_24335 [UST74081.1]
CE4 (1): NF675_08290 (PuuE) [UST76072.1]
CE4+GH153 (1): NF675_00775 (PgaB) [UST74655.1]
CE9 (1): NF675_04965 (NagA) [UST75446.1]
CE11 (1): NF675_21335 (LpxC) [UST73525.1]
AA10 (1): NF675_16175 [UST72548.1]
CBM48+GH13 (3): NF675_12585 (GlgB) [UST76876.1]; NF675_12625 (GlgX) [UST76884.1]; NF675_12645 (TreZ) [UST76888.1]
CBM50 (4): NF675_01255 (LysM) [UST74746.1]; NF675_05545 [UST75555.1]; NF675_02500 [UST77009.1]; NF675_00090 [UST74526.1]

Together, these records describe Pseudomonas siliginis OTU6BAGNBB1.